Path2Models BMID000000142267: Phenylalanine, tyrosine and tryptophan biosynthesis
Organism: Modestobacter marinus
29 reactions and 22 genes.
The model assigns no subsystems; reactions are grouped by the KEGG pathway of their KEGG reaction, so a group may be only a fragment of its pathway. Arrows are two-way because the pipeline did not curate directions.

1. L-serine hydro-lyase [adding 1-C-(indol-3-yl)glycerol 3-phosphate; L-tryptophan and glyceraldehyde-3-phosphate-forming], EC 4.2.1.20
   H2O + D-glyceraldehyde 3-phosphate + L-tryptophan zwitterion <=> L-serine + (1S,2R)-1-C-(indol-3-yl)glycerol 3-phosphate(2-)  (intracellular)
   Genes: MODMU_3405 or MODMU_3406

2. (1S,2R)-1-C-(indol-3-yl)glycerol 3-phosphate D-glyceraldehyde-3-phosphate-lyase, EC 4.1.2.8, 4.2.1.20
   indole + D-glyceraldehyde 3-phosphate <=> (1S,2R)-1-C-(indol-3-yl)glycerol 3-phosphate(2-)  (intracellular)
   Genes: MODMU_3405

3. 1-(2-Carboxyphenylamino)-1-deoxy-D-ribulose-5-phosphate carboxy-lyase(cyclizing), EC 4.1.1.48
   H(+) + 1-(2-carboxylatophenylamino)-1-deoxy-D-ribulose 5-phosphate(3-) <=> CO(2) + H2O + (1S,2R)-1-C-(indol-3-yl)glycerol 3-phosphate(2-)  (intracellular)
   Genes: MODMU_3407

4. prephenate hydro-lyase (decarboxylating; phenylpyruvate-forming), EC 1.3.1.12, 4.2.1.51, 4.2.1.91
   H(+) + prephenate <=> CO(2) + H2O + keto-phenylpyruvate  (intracellular)
   Genes: MODMU_0279

5. L-arogenate hydro-lyase (decarboxylating; L-phenylalanine-forming), EC 4.2.1.51, 4.2.1.91
   H(+) + L-arogenate(1-) <=> CO(2) + H2O + L-phenylalanine  (intracellular)
   Genes: MODMU_0279

6. Prephenate:NAD+ oxidoreductase(decarboxylating), EC 1.3.1.12, 1.3.1.43, 1.3.1.52
   prephenate + NAD(+) <=> NADH(2-) + CO(2) + 3-(4-hydroxyphenyl)pyruvate  (intracellular)
   Genes: MODMU_0542

7. L-tyrosine:2-oxoglutarate aminotransferase, EC 2.6.1.1, 2.6.1.5, 2.6.1.57, 2.6.1.9
   2-oxoglutarate + L-tyrosine zwitterion <=> 3-(4-hydroxyphenyl)pyruvate + L-glutamate  (intracellular)
   Genes: MODMU_3432 or MODMU_4819

8. Prephenate:NADP+ oxidoreductase(decarboxylating), EC 1.3.1.13, 1.3.1.43
   CO(2) + 3-(4-hydroxyphenyl)pyruvate + NADPH <=> NADP(+) + prephenate  (intracellular)
   Genes: MODMU_0542

9. Shikimate:NADP+ 3-oxidoreductase, EC 1.1.1.25, 1.1.1.282
   H(+) + NADPH + 3-Dehydroshikimate <=> NADP(+) + shikimate  (intracellular)
   Genes: MODMU_2945 or MODMU_3336

10. ATP:shikimate 3-phosphotransferase, EC 2.7.1.71
   H(+) + 3-phosphoshikimate + ADP <=> ATP + shikimate  (intracellular)
   Genes: MODMU_3333

11. Shikimate:pyrroloquinoline-quinone 3-oxidoreductase, EC 1.1.5.8, 1.1.99.25
   3-Dehydroshikimate + pyrroloquinoline quinol(3-) <=> pyrroloquinoline quinone + shikimate  (intracellular)
   Genes: MODMU_2945 or MODMU_3336

12. shikimate:NAD+ 3-oxidoreductase, EC 1.1.1.-, 1.1.1.25, 1.1.1.282
   H(+) + NADH(2-) + 3-Dehydroshikimate <=> shikimate + NAD(+)  (intracellular)
   Genes: MODMU_2945 or MODMU_3336

13. L-phenylalanine:NAD+ oxidoreductase (deaminating), EC 1.4.1.20, 1.4.1.9
   H2O + NAD(+) + L-phenylalanine <=> H(+) + NADH(2-) + NH4(+) + keto-phenylpyruvate  (intracellular)
   Genes: MODMU_3432 or MODMU_4819

14. chorismate pyruvate-lyase (amino-accepting; anthranilate-forming), EC 4.1.3.27
   H(+) + anthranilate + H2O + pyruvate <=> NH4(+) + chorismate(2-)  (intracellular)
   Genes: MODMU_3409

15. 5-O-(1-Carboxyvinyl)-3-phosphoshikimate phosphate-lyase (chorismate-forming), EC 4.2.3.5
   chorismate(2-) + phosphate <=> 5-O-(1-carboxylatovinyl)-3-phosphonatoshikimate  (intracellular)
   Genes: MODMU_3334

16. Phosphoenolpyruvate:3-phosphoshikimate 5-O-(1-carboxyvinyl)-transferase, EC 2.5.1.19
   3-phosphoshikimate + phosphoenolpyruvate <=> 5-O-(1-carboxylatovinyl)-3-phosphonatoshikimate + phosphate  (intracellular)
   Genes: MODMU_4594

17. Chorismate pyruvate-lyase (amino-accepting), EC 4.1.3.27
   H(+) + anthranilate + pyruvate + L-glutamate <=> chorismate(2-) + L-glutamine zwitterion  (intracellular)
   Genes: MODMU_3409

18. Chorismate pyruvatemutase, EC 5.4.99.5
   chorismate(2-) <=> prephenate  (intracellular)
   Genes: MODMU_3146 or MODMU_4842

19. L-Phenylalanine:oxygen oxidoreductase (deaminating), EC 1.4.3.2
   H2O + dioxygen + L-phenylalanine <=> NH4(+) + keto-phenylpyruvate + hydrogen peroxide  (intracellular)
   Genes: MODMU_3432 or MODMU_4819

20. L-Tyrosine:oxygen oxidoreductase (deaminating), EC 1.4.3.2
   H(+) + H2O + dioxygen + L-tyrosine zwitterion <=> H(+) + NH4(+) + 3-(4-hydroxyphenyl)pyruvate + hydrogen peroxide  (intracellular)
   Genes: MODMU_3432 or MODMU_4819

21. L-tyrosine:pyruvate aminotransferase, EC 2.6.1.58
   pyruvate + L-tyrosine zwitterion <=> 3-(4-hydroxyphenyl)pyruvate + L-alanine zwitterion  (intracellular)
   Genes: MODMU_3432 or MODMU_4819

22. L-phenylalanine:pyruvate aminotransferase, EC 2.6.1.58
   pyruvate + L-phenylalanine <=> keto-phenylpyruvate + L-alanine zwitterion  (intracellular)
   Genes: MODMU_3432 or MODMU_4819

23. L-Phenylalanine:2-oxoglutarate aminotransferase, EC 2.6.1.1, 2.6.1.24, 2.6.1.42, 2.6.1.5, 2.6.1.57, 2.6.1.58, 2.6.1.60, 2.6.1.7, 2.6.1.9
   2-oxoglutarate + L-phenylalanine <=> keto-phenylpyruvate + L-glutamate  (intracellular)
   Genes: MODMU_3432 or MODMU_4819

24. L-serine hydro-lyase (adding indole; L-tryptophan-forming), EC 4.2.1.122, 4.2.1.20
   H2O + L-tryptophan zwitterion <=> indole + L-serine  (intracellular)
   Genes: MODMU_3406 or MODMU_3405

25. Phosphoenolpyruvate:D-erythrose-4-phosphate C-(1-carboxyvinyl)transferase (phosphate hydrolysing, 2-carboxy-2-oxoethyl-forming), EC 2.5.1.54, 4.1.2.15
   H2O + D-erythrose 4-phosphate(2-) + phosphoenolpyruvate <=> 7-phospho-2-dehydro-3-deoxy-D-arabino-heptonate + phosphate  (intracellular)
   Genes: MODMU_2044 or MODMU_3508

26. 2-Dehydro-3-deoxy-D-arabino-heptonate 7-phosphate phosphate-lyase (cyclyzing), EC 4.2.3.4, 4.6.1.3
   (-)-3-dehydroquinate + phosphate <=> 7-phospho-2-dehydro-3-deoxy-D-arabino-heptonate  (intracellular)
   Genes: MODMU_3332

27. N-(5-Phospho-D-ribosyl)anthranilate:pyrophosphate phosphoribosyl-transferase, EC 2.4.2.18
   anthranilate + 5-phosphoribosyl diphosphate <=> diphosphate(3-) + N-(5-phosphonato-beta-D-ribosyl)anthranilate  (intracellular)
   Genes: MODMU_3527

28. N-(5-Phospho-beta-D-ribosyl)anthranilate ketol-isomerase, EC 5.3.1.24
   N-(5-phosphonato-beta-D-ribosyl)anthranilate <=> 1-(2-carboxylatophenylamino)-1-deoxy-D-ribulose 5-phosphate(3-)  (intracellular)
   Genes: MODMU_3422

29. 3-Dehydroquinate hydro-lyase, EC 4.2.1.10
   H2O + 3-Dehydroshikimate <=> (-)-3-dehydroquinate  (intracellular)
   Genes: MODMU_2943 or MODMU_3331

Genes: MODMU_3405, MODMU_3406, MODMU_3432, MODMU_4819, MODMU_2044, MODMU_3508, MODMU_3334, MODMU_3407, MODMU_3422, MODMU_3527, MODMU_3409, MODMU_3146, MODMU_4842, MODMU_0279, MODMU_0542, MODMU_4594, MODMU_3333, MODMU_2945, MODMU_3336, MODMU_2943, MODMU_3331, MODMU_3332